Clusters of the STRING functional association network
Organism: Pan troglodytes

Mixed, incl. Peptidase C19, ubiquitin carboxyl-terminal hydrolase, and Positive regulation of protein deubiquitination: USP48, USP54, RNF41, SART3, HID1, USP40, USP4, USP53, FAXC, OTUD6B, USP19, USP45, USP50, USP21, USP43, UVSSA, CLEC16A, USP47, TCEAL4, WDR48, USP12, RNF123, ABCB6, USP8, ENSPTRP00000073543, USP15, TCEAL1, OTUB1, USP7, USP40-2, RNF128, OTUD1, USP11, DMWD, ENSPTRP00000085145, WDR20, USP46, DOCK3
Peptidase C19, ubiquitin carboxyl-terminal hydrolase, and Brain expressed X-linked like family: USP48, USP54, SART3, HID1, USP40, USP4, USP53, USP19, USP50, USP43, UVSSA, USP47, TCEAL4, RNF123, ABCB6, USP15, TCEAL1, USP7, USP40-2, USP11, ENSPTRP00000085145, DOCK3
Mixed, incl. DUSP-like superfamily, and Brain expressed X-linked like family: USP48, USP54, SART3, USP4, USP53, USP19, USP50, USP43, UVSSA, USP47, TCEAL4, RNF123, USP15, TCEAL1, USP7, USP11
Mixed, incl. Ubiquitin-like domain, and Brain expressed X-linked like family: SART3, USP4, USP19, UVSSA, TCEAL4, RNF123, USP15, TCEAL1, USP7, USP11
Ubiquitin carboxyl-terminal hydrolase, C-terminal, and Brain expressed X-linked like family: UVSSA, TCEAL4, TCEAL1, USP7, USP11
Ubiquitin-like domain, and E3 ubiquitin-protein ligase RNF123/RSPRY1-like: SART3, USP4, USP19, RNF123, USP15
Ubiquitin carboxyl-terminal hydrolase, and WD40-repeat domain binding: USP54, USP53, USP50, USP43, USP47
Mixed, incl. Heme transmembrane transport, and Dedicator of cytokinesis B, C2 domain: HID1, USP40, ABCB6, USP40-2, ENSPTRP00000085145, DOCK3
Mixed, incl. Positive regulation of locomotion involved in locomotory behavior, and OTU domain: RNF41, OTUD6B, USP21, CLEC16A, WDR48, USP12, USP8, ENSPTRP00000073543, OTUB1, RNF128, OTUD1, DMWD, WDR20, USP46
Mixed, incl. deNEDDylase activity, and interleukin-3 receptor binding: RNF41, USP21, CLEC16A, USP8, OTUB1, RNF128
Mixed, incl. Positive regulation of locomotion involved in locomotory behavior, and Deubiquitinase activator activity: WDR48, USP12, ENSPTRP00000073543, DMWD, WDR20, USP46
Mixed, incl. Zn-finger in ubiquitin-hydrolases and other protein, and SUMO binding: WDFY2, USP32, RNF138, USP33, USP6, ENSPTRP00000061605, GUSB, ENSPTRP00000063558, USP16, HERC2, NEURL4, CK820_G0048521, CK820_G0037674, USP35, LOC104004486, PMCHL1
Mixed, incl. CPH domain, and Domain in neuralized proteins: ENSPTRP00000063558, HERC2, NEURL4, CK820_G0037674, USP35, LOC104004486
Mixed, incl. Glycosyl hydrolases family 2, and Pre-pro melanin-concentrating hormone: USP32, RNF138, USP6, GUSB, CK820_G0048521, PMCHL1
Mixed, incl. Seven-in-absentia protein, TRAF-like domain, and Siah interacting protein, N terminal: CACYBP, CHORDC1, SIAH1, WSB1, SIAH2, USP13, ANKRD37, KLF10, ENSPTRP00000073053, LOC744191, SIAH3
Seven-in-absentia protein, TRAF-like domain, and SGS domain: CACYBP, SIAH1, SIAH2, USP13, LOC744191
Mixed, incl. Heat shock factor binding 1, and Polyadenylate-binding protein-interacting protein 2-like: HSBP1, PAIP2, GAPT, OTOR, OTUD6A
Mixed, incl. Interferon alpha/beta signaling, and Guanylate-binding protein, C-terminal: IFI6, EVA1B, IFI44L, IFI44, GBP3, GBP2, GBP4, GBP5, GBP6, PYHIN1, IFIT2, IFIT5, OAS3, OASL, IFI27, XAF1, SLFN13, IFI35, RNASEH2A, RSAD2, NMI, SAMHD1, MX1, USP18, PARP9, PARP14, PLSCR2, HERC5, HERC6, DDX60, TRIM22, OAS2, OAS1, PLSCR1, TREX1, ISG20, SLFN14, CK820_G0056493, EIF2AK2, RTP4, EPSTI1, SP110, RNASEH2C, GBP1, RNASEH2B, ADAR, IFIT3, IFI6-2, SLC7A2, IFIT1, ENSPTRP00000092837
Mixed, incl. Interferon alpha/beta signaling, and Guanylate-binding protein, C-terminal: IFI6, EVA1B, IFI44L, IFI44, GBP3, GBP2, GBP4, GBP5, GBP6, PYHIN1, IFIT2, IFIT5, OAS3, OASL, IFI27, XAF1, SLFN13, IFI35, RSAD2, NMI, MX1, USP18, PARP9, PARP14, PLSCR2, HERC5, HERC6, DDX60, TRIM22, OAS2, OAS1, PLSCR1, ISG20, SLFN14, CK820_G0056493, EIF2AK2, RTP4, EPSTI1, SP110, GBP1, IFIT3, IFI6-2, IFIT1, ENSPTRP00000092837
Mixed, incl. Interferon alpha/beta signaling, and Guanylate-binding protein, C-terminal: IFI6, IFI44L, IFI44, GBP2, GBP4, GBP5, IFIT2, IFIT5, OAS3, OASL, IFI27, XAF1, IFI35, RSAD2, NMI, MX1, USP18, PARP9, PARP14, HERC5, HERC6, DDX60, TRIM22, OAS2, OAS1, PLSCR1, ISG20, CK820_G0056493, EIF2AK2, RTP4, EPSTI1, SP110, GBP1, IFIT3, IFI6-2, IFIT1, ENSPTRP00000092837
Mixed, incl. Interferon alpha/beta signaling, and Appr-1-p processing enzyme: IFI6, IFI44L, IFI44, IFIT2, IFIT5, OAS3, OASL, IFI27, XAF1, IFI35, RSAD2, NMI, MX1, USP18, PARP9, PARP14, HERC5, HERC6, DDX60, OAS2, OAS1, CK820_G0056493, EIF2AK2, RTP4, EPSTI1, SP110, IFIT3, IFI6-2, IFIT1
2-5-oligoadenylate synthetase activity, and Interferon alpha/beta signaling: IFI6, IFI44L, IFI44, IFIT2, IFIT5, OAS3, OASL, IFI27, XAF1, RSAD2, MX1, USP18, HERC5, HERC6, DDX60, OAS2, OAS1, CK820_G0056493, EIF2AK2, RTP4, IFIT3, IFI6-2, IFIT1
Mixed, incl. 2-5-oligoadenylate synthetase activity, and Response to interferon-alpha: IFI6, IFI44, IFIT2, OAS3, OASL, XAF1, RSAD2, MX1, USP18, HERC5, HERC6, DDX60, OAS2, OAS1, EIF2AK2, IFIT3, IFIT1
Mixed, incl. 2-5-oligoadenylate synthetase activity, and Cellular response to interferon-alpha: IFI44, IFIT2, OAS3, OASL, XAF1, RSAD2, HERC5, OAS2, OAS1, EIF2AK2, IFIT3, IFIT1
Mixed, incl. 2-5-oligoadenylate synthetase activity, and Symbiont intracellular protein transport in host: IFI44, OAS3, XAF1, OAS2, OAS1, EIF2AK2, IFIT1
Mixed, incl. 2-5OAS/ClassI-CCAase, nucleotidyltransferase domain, and ISG15 transferase activity: IFIT2, OASL, RSAD2, HERC5, IFIT3
Guanylate-binding protein, C-terminal, and DNA catabolic process, exonucleolytic: GBP2, GBP4, GBP5, TRIM22, ISG20, GBP1, ENSPTRP00000092837
Ribonuclease H2 complex, and Purine deoxyribonucleotide binding: RNASEH2A, SAMHD1, TREX1, RNASEH2C, RNASEH2B
